# Endocytosis - Oncorhynchus mykiss (rainbow trout) (part 1 of 2)
KEGG pathway omy04144
Organism: Oncorhynchus mykiss (rainbow trout) (Eukaryotes > Animals > Fishes > other Teleostei)
The steps and any description are KEGG's general ones. This genome's genes are matched to them by orthology.
Class: Cellular Processes > Transport and catabolism

Endocytosis is a mechanism for cells to remove ligands, nutrients, and plasma membrane (PM) proteins, and lipids from the cell surface, bringing them into the cell interior. Transmembrane proteins entering through clathrin-dependent endocytosis (CDE) have sequences in their cytoplasmic domains that bind to the APs (adaptor-related protein complexes) and enable their rapid removal from the PM. In addition to APs and clathrin, there are numerous accessory proteins including dynamin. Depending on the various proteins that enter the endosome membrane, these cargoes are sorted to distinct destinations. Some cargoes, such as nutrient receptors, are recycled back to the PM. Ubiquitylated membrane proteins, such as activated growth-factor receptors, are sorted into intraluminal vesicles and eventually end up in the lysosome lumen via multivesicular endosomes (MVEs). There are distinct mechanisms of clathrin-independent endocytosis (CIE) depending upon the cargo and the cell type.

## Interactions and regulation (reference wiring, genes placed by orthology)
- tgfbr1b group (tgfbr1b, tgfr2, tgfbr2b, tgfbr2l, 110508669 [TGFBR1], 110530388 [TGFBR1], 110535204 [TGFBR1], 110496033 [TGFBR2], 110501778 [TGFBR2]) phosphorylates smad3b/110526791 [SMAD3].
- The complex of sh3kbp1/110489648 [SH3KBP1] + sh3gl3b group (sh3gl3b, sh3gl3a, sh3glb1a, sh3glb2b, sh3glb2a, 110497344 [SH3GL], 110508430 [SH3GL], 110515300 [SH3GL], 110521480 [SH3GL], 110524345 [SH3GL], 110530683 [SH3GL], 110531343 [SH3GL], 110534556 [SH3GL], 118942972 [SH3GL], 110528777 [SH3GLB1], 110525498 [SH3GLB2]) + cbl group (cbl, cblb, 110503541 [CBL], 110533571 [CBL], 110537552 [CBL], 110510106 [CBLC], 110537752 [CBLC]) binds pdgfra group (pdgfra, fgfr3, fgfr4, igf1ra, igf1rb, 110489727 [EGFR], 110508550 [EGFR], 110530977 [EGFR], 110535279 [EGFR], 110523003 [PDGFRA], 110491806 [FGFR2], 110525582 [FGFR2], 110534879 [FGFR4], 110518867 [IGF1R], 110520661 [IGF1R]).
- The complex of epn2 group (epn2, epn1a, epn3a, epn3b, 110489272 [EPN], 110496171 [EPN], 110511686 [EPN], 110537113 [EPN]) + eps15l1a group (eps15l1a, eps15, 110508840 [EPS15], 110521566 [EPS15], 110524202 [EPS15], 110530189 [EPS15], 110530798 [EPS15]) binds pdgfra group.
- The complex of clta group (clta, cltcl1, cltca, 110533179 [CLTA], 110489248 [CLTB], 110504473 [CLTB], 110504016 [CLTC], 110507841 [CLTC], 110525817 [CLTC], 110533644 [CLTC]) + ap2a1 group (ap2a1, ap2b1, ap2m1, ap2s1, 110506637 [AP2A], 110521915 [AP2A], 110526506 [AP2A], 110537549 [AP2B1], 110490075 [AP2M1], 110507349 [AP2M1], 110508881 [AP2M1], 110503499 [AP2S1]) binds ehd2b/ehd2a/110508136 [EHD2].
- cblb group (cbl, cblb, nedd4l, mdm2, traf6, itchb, itcha, smurf1, wwp1, 110503541 [CBL], 110533571 [CBL], 110537552 [CBL], 110510106 [CBLC], 110537752 [CBLC], 110506546 [NEDD4], 110526425 [NEDD4], 110516940 [MDM2], 110506983 [TRAF6], 110492112 [RNF41], 110494171 [RNF41], 110528256 [RNF41], 110532551 [RNF41], 110493899 [ITCH], 110532404 [ITCH], 110485958 [SMURF], 110486546 [SMURF], 110493680 [SMURF], 110538510 [SMURF], 118947900 [SMURF]) ubiquitinates pdgfra group.
- The complex of ldlrap1a group (ldlrap1a, 110487855 [LDLRAP1], 110490135 [LDLRAP1], 110498005 [LDLRAP1], si:dkey-19b23.8, 110505442 [LDLRAP1], si:dkey-71h2.2, 110531702 [LDLRAP1], 118965483 [LDLRAP1]) + 110523898 [DAB2]/110524157 [DAB2]/110537025 [DAB2] binds 100135849 [LDLR] group (100135849 [LDLR], 110485635 [LDLR], 110485636 [LDLR], 110538486 [LDLR]).
- The complex of grk1a group (grk1a, grk1b, grk3, grk4, grk6, 110503733 [GRK1_7], 110507615 [GRK1_7], 110509067 [GRK1_7], 110514102 [GRK1_7], 110530004 [GRK1_7], 110512753 [ADRBK], 110509607 [GRK4_5_6], 110518749 [GRK4_5_6], 110522817 [GRK4_5_6], 110525940 [GRK4_5_6], 110536318 [GRK4_5_6], 110537519 [GRK4_5_6]) + arrb2b group (arrb2b, arrb1, 100335038 [ARRB], 100335039 [ARRB], 110531449 [ARRB]) phosphorylates il8r group (il8r, cxcr4b, 110485888 [CCR5], 110512719 [CCR5], 110495453 [CXCR2], 110497002 [CXCR2], 110501285 [CXCR2], 110520605 [CXCR2], 118936566 [CXCR2], 118941101 [CXCR2], 110516585 [CXCR4], 110520024 [CXCR4], 110530627 [CXCR4]).
- rhoa group (rhoa, rhoca, rhoab, 110492267 [RHOA], 110492312 [RHOA], 110528412 [RHOA], 110529252 [RHOA], 110532339 [RHOA]) binds il2rb2 group (il2rb2, il2rb, il2rc2, 110495069 [IL2RB], 110495071 [IL2RB], 110495072 [IL2RB], 110495073 [IL2RB], 110513456 [IL2RB], 100136033 [IL2RG]).
- src group (src, 110493886 [SRC], 110529042 [SRC], 110532620 [SRC]) phosphorylates cav1 group (cav1, cav2, cav3, 110524368 [CAV1], 110494092 [CAV2], 110495180 [CAV2], 110524381 [CAV2], 110528334 [CAV2], 110494091 [CAV3], 110528162 [CAV3]).
- ehd3/110522253 [EHD3] binds 110492434 [RBSN]/110531969 [RBSN].
- 110492434 [RBSN]/110531969 [RBSN] binds 110499272 [RAB4A]/110502971 [RAB4A] and ehd1a group (ehd1a, 110504662 [EHD1], 110509982 [EHD1], 110533990 [EHD1]).
- 110499272 [RAB4A]/110502971 [RAB4A] binds rufy2 group (rufy2, 110489104 [RUFY1_2], 110499411 [RUFY1_2], 110504628 [RUFY1_2]).
- ehd1a group binds rab11fip5a group (rab11fip5a, rab11fip1b, rab11fip1a, 110489005 [RAB11FIP1_2_5], 110502278 [RAB11FIP1_2_5], 110525658 [RAB11FIP1_2_5], 110526440 [RAB11FIP1_2_5], 110537210 [RAB11FIP1_2_5], 110537867 [RAB11FIP1_2_5]).
- rab11fip5a group binds rab11a group (rab11a, rb11a, 110487493 [RAB11A], 110501485 [RAB11A], 110514944 [RAB11A], 110516490 [RAB11A], 110517548 [RAB11A], 110505394 [RAB11B], 110505628 [RAB11B], 110508894 [RAB11B], 110524234 [RAB11B], 110524236 [RAB11B]).
- 110488294 [VPS45]/110496286 [VPS45] binds 110492434 [RBSN]/110531969 [RBSN].
- chmp5b/110512221 [CHMP5]/110535627 [CHMP5] binds vps4a group (vps4a, 110494260 [VPS4], 110499346 [VPS4], 110505343 [VPS4], 110508649 [VPS4], 110521525 [VPS4], 110524392 [VPS4], 110530405 [VPS4]).
- vps4a group binds vta1/110522243 [VTA1].
- chmp7/110525635 [CHMP7] binds chmp4c group (chmp4c, 110492342 [CHMP4A_B], 110493874 [CHMP4A_B], 110527643 [CHMP4A_B], 110532057 [CHMP4A_B]).
- chmp4c group binds pdcd6ip/110487897 [PDCD6IP].
- chmp1a group (chmp1a, chmp1b, 110494278 [CHMP1], 110537313 [CHMP1]) binds the complex of vps4a group + vta1/110522243 [VTA1] and chmp2a group (chmp2a, chmp2ba, 110499137 [CHMP2A], 110501715 [CHMP2B], 110527176 [CHMP2B], 118936675 [CHMP2B]).
- hgs/110539185 [HGS] binds stam/110501811 [STAM]/110520265 [STAM].
- mvb12a/mvb12ba/110535968 [FAM125] binds pdcd6ip/110487897 [PDCD6IP].

## Genes
- 110495985: phosphatidylinositol 4-phosphate 5-kinase type-1 alpha isoform X1 [K00889; EC 2.7.1.68]
- 110505771: phosphatidylinositol 4-phosphate 5-kinase type-1 gamma isoform X1 [K00889; EC 2.7.1.68]
- 110508369: phosphatidylinositol 4-phosphate 5-kinase type-1 alpha isoform X2 [K00889; EC 2.7.1.68]
- 110508458: phosphatidylinositol 4-phosphate 5-kinase type-1 gamma isoform X1 [K00889; EC 2.7.1.68]
- 110509762: phosphatidylinositol 4-phosphate 5-kinase type-1 beta [K00889; EC 2.7.1.68]
- pip5k1ba (110523553): phosphatidylinositol 4-phosphate 5-kinase type-1 beta isoform X1 [K00889; EC 2.7.1.68]
- pip5k1ca (110524238): phosphatidylinositol 4-phosphate 5-kinase type-1 gamma isoform X1 [K00889; EC 2.7.1.68]
- 110525789: phosphatidylinositol 4-phosphate 5-kinase type-1 beta [K00889; EC 2.7.1.68]
- 110530646: phosphatidylinositol 4-phosphate 5-kinase type-1 gamma-like isoform X1 [K00889; EC 2.7.1.68]
- 110535970: phosphatidylinositol 4-phosphate 5-kinase type-1 alpha isoform X3 [K00889; EC 2.7.1.68]
- 110536168: phosphatidylinositol 4-phosphate 5-kinase type-1 beta [K00889; EC 2.7.1.68]
- 110503733: rhodopsin kinase grk7a [K00909; EC 2.7.11.14]
- 110507615: rhodopsin kinase grk7a-like [K00909; EC 2.7.11.14]
- 110509067: rhodopsin kinase grk7a-like [K00909; EC 2.7.11.14]
- 110514102: rhodopsin kinase GRK1-like [K00909; EC 2.7.11.14]
- grk1a (110516570): rhodopsin kinase GRK1-like [K00909; EC 2.7.11.14]
- grk1a (110520554): rhodopsin kinase GRK1 [K00909; EC 2.7.11.14]
- 110530004: rhodopsin kinase grk7a-like [K00909; EC 2.7.11.14]
- grk1b (110534931): LOW QUALITY PROTEIN: rhodopsin kinase GRK1b [K00909; EC 2.7.11.14]
- 110512753: beta-adrenergic receptor kinase 2 isoform X1 [K00910; EC 2.7.11.15]
- grk3 (110523401): beta-adrenergic receptor kinase 2 isoform X1 [K00910; EC 2.7.11.15]
- 110495697: phospholipase D1 [K01115; EC 3.1.4.4]
- 110497071: phospholipase D1 [K01115; EC 3.1.4.4]
- 110533729: phospholipase D2 [K01115; EC 3.1.4.4]
- 110535397: phospholipase D1 [K01115; EC 3.1.4.4]
- 110537404: phospholipase D2 isoform X1 [K01115; EC 3.1.4.4]
- 110508532: dynamin-3-like isoform X1 [K01528; EC 3.6.5.5]
- dnm1a (110509807): dynamin-1 isoform X1 [K01528; EC 3.6.5.5]
- 110524507: dynamin-3 isoform X1 [K01528; EC 3.6.5.5]
- 110524742: dynamin-1 isoform X1 [K01528; EC 3.6.5.5]
- 110530525: dynamin-3 [K01528; EC 3.6.5.5]
- 110496976: GTPase HRas [K02833]
- 110522187: GTPase HRas [K02833]
- traf6 (110506216): TNF receptor-associated factor 6-like [K03175; EC 2.3.2.27]
- 110506983: TNF receptor-associated factor 6 [K03175; EC 2.3.2.27]
- hsp70a (100135836): heat shock protein 70a [K03283]
- hspa8 (100135841): heat shock cognate 70 kDa protein [K03283]
- 100135842: LOW QUALITY PROTEIN: heat shock cognate 70 kDa protein-like [K03283]
- hsp70b (100137015): heat shock protein 70b [K03283]
- hspa8b (100301691): heat shock protein family A (Hsp70) member 8b [K03283]
- 110485160: heat shock 70 kDa protein [K03283]
- hspa1b (110492689): heat shock 70 kDa protein 1B [K03283]
- 110503972: heat shock cognate 70 kDa protein-like isoform X1 [K03283]
- 110512845: heat shock 70 kDa protein [K03283]
- 110533508: heat shock cognate 70 kDa protein [K03283]
- hsc70 (110538181): heat shock cognate 71 kDa protein [K03283]
- 118936524: heat shock 70 kDa protein-like [K03283]
- 118938279: heat shock 70 kDa protein [K03283]
- 118938280: heat shock 70 kDa protein [K03283]
- 118938281: heat shock 70 kDa protein [K03283]
- 118938282: heat shock 70 kDa protein-like [K03283]
- 118938283: heat shock 70 kDa protein-like [K03283]
- 110485888: C-C chemokine receptor type 5 [K04180]
- 110512719: C-C chemokine receptor type 5-like [K04180]
- cxcr4b (110501543): C-X-C chemokine receptor type 4 [K04189]
- 110516585: C-X-C chemokine receptor type 4 [K04189]
- 110520024: CXC chemokine receptor [K04189]
- 110530627: C-X-C chemokine receptor type 4 [K04189]
- 110489727: melanoma receptor tyrosine-protein kinase isoform X1 [K04361; EC 2.7.10.1]
- 110508550: epidermal growth factor receptor [K04361; EC 2.7.10.1]
- 110530977: epidermal growth factor receptor [K04361; EC 2.7.10.1]
- 110535279: melanoma receptor tyrosine-protein kinase [K04361; EC 2.7.10.1]
- pdgfra (110521671): platelet-derived growth factor receptor alpha [K04363; EC 2.7.10.1]
- 110523003: platelet-derived growth factor receptor alpha [K04363; EC 2.7.10.1]
- tgfr2 (101268944): TGF receptor-2 precursor [K04388; EC 2.7.11.30]
- 110496033: TGF-beta receptor type-2 isoform X1 [K04388; EC 2.7.11.30]
- 110501778: TGF-beta receptor type-2 [K04388; EC 2.7.11.30]
- tgfbr2b (110518401): TGF-beta receptor type-2 [K04388; EC 2.7.11.30]
- tgfbr2l (110520304): TGF-beta receptor type-2 [K04388; EC 2.7.11.30]
- 110488377: cell division control protein 42 homolog [K04393]
- 110492153: cell division control protein 42 homolog isoform X1 [K04393]
- 110494396: cell division control protein 42 homolog isoform X1 [K04393]
- 110496203: cell division control protein 42 homolog isoform X1 [K04393]
- 110509608: cell division control protein 42 homolog [K04393]
- cdc42 (110528041): cell division control protein 42 homolog isoform X1 [K04393]
- 110532457: cell division control protein 42 homolog isoform X1 [K04393]
- 110537423: cell division control protein 42 homolog [K04393]
- 100335038: arrestin red cell [K04439]
- 100335039: arrestin red cell isoform 2 [K04439]
- arrb2b (110500349): arrestin, beta 2b isoform X1 [K04439]
- arrb1 (110503429): beta-arrestin-1 [K04439]
- 110531449: arrestin red cell-like isoform X1 [K04439]
- rhoa (100305156): Transforming protein RhoA [K04513]
- 110492267: rho-related GTP-binding protein RhoA-C [K04513]
- 110492312: rho-related GTP-binding protein RhoA-B [K04513]
- rhoca (110527767): rho-related GTP-binding protein RhoA-D [K04513]
- 110528412: transforming protein RhoA [K04513]
- 110529252: rho-related GTP-binding protein RhoA-A [K04513]
- rhoab (110532093): rho-related GTP-binding protein RhoA-B [K04513]
- 110532339: rho-related GTP-binding protein RhoA-C [K04513]
- clta (110497422): clathrin light chain A isoform X2 [K04644]
- 110533179: clathrin light chain A-like isoform X1 [K04644]
- 110489248: clathrin light chain B-like isoform X1 [K04645]
- 110504473: clathrin light chain B isoform X1 [K04645]
- 110504016: clathrin heavy chain 1 isoform X1 [K04646]
- 110507841: clathrin heavy chain 1 isoform X1 [K04646]
- 110525817: clathrin heavy chain 1 isoform X1 [K04646]
- 110533644: clathrin heavy chain 1 isoform X1 [K04646]
- cltcl1 (110536181): clathrin heavy chain 1 isoform X2 [K04646]
- cltca (110537481): clathrin heavy chain 1 isoform X1 [K04646]
- tgfbr1b (110489797): TGF-beta receptor type-1 isoform X2 [K04674; EC 2.7.11.30]
- 110508669: TGF-beta receptor type-1 [K04674; EC 2.7.11.30]
- 110530388: TGF-beta receptor type-1 isoform X1 [K04674; EC 2.7.11.30]
- 110535204: TGF-beta receptor type-1 isoform X1 [K04674; EC 2.7.11.30]
- 110485958: E3 ubiquitin-protein ligase SMURF2 isoform X1 [K04678; EC 2.3.2.26]
- 110486546: E3 ubiquitin-protein ligase SMURF2 [K04678; EC 2.3.2.26]
- 110493680: E3 ubiquitin-protein ligase SMURF2 isoform X1 [K04678; EC 2.3.2.26]
- smurf1 (110516851): E3 ubiquitin-protein ligase SMURF1 isoform X1 [K04678; EC 2.3.2.26]
- 110538510: E3 ubiquitin-protein ligase SMURF2 isoform X1 [K04678; EC 2.3.2.26]
- 118947900: LOW QUALITY PROTEIN: E3 ubiquitin-protein ligase SMURF1-like [K04678; EC 2.3.2.26]
- 110501811: signal transducing adapter molecule 2 isoform X1 [K04705]
- 110520265: signal transducing adapter molecule 2 [K04705]
- stam (110530905): signal transducing adapter molecule 1 isoform X1 [K04705]
- 110503541: E3 ubiquitin-protein ligase CBL [K04707; EC 2.3.2.27]
- cbl (110507383): E3 ubiquitin-protein ligase CBL isoform X1 [K04707; EC 2.3.2.27]
- 110533571: E3 ubiquitin-protein ligase CBL [K04707; EC 2.3.2.27]
- 110537552: E3 ubiquitin-protein ligase CBL isoform X1 [K04707; EC 2.3.2.27]
- il8r (100135914): interleukin 8 receptor [K05050]
- 110495453: C-X-C chemokine receptor type 1 [K05050]
- 110497002: C-X-C chemokine receptor type 1-like [K05050]
- 110501285: C-X-C chemokine receptor type 1 isoform X1 [K05050]
- 110520605: C-X-C chemokine receptor type 1 [K05050]
- 118936566: C-X-C chemokine receptor type 2-like [K05050]
- 118941101: C-X-C chemokine receptor type 2-like [K05050]
- il2rb2 (101268906): interleukin-2 receptor beta chain-2 precursor [K05069]
- il2rb (101268907): interleukin-2 receptor subunit beta precursor [K05069]
- 110495069: interleukin 2 receptor beta [K05069]
- 110495071: interleukin 2 receptor beta [K05069]
- 110495072: interleukin-2 receptor subunit beta [K05069]
- 110495073: interleukin-2 receptor subunit beta [K05069]
- 110513456: interleukin-2 receptor subunit beta [K05069]
- 100136033: cytokine receptor common gamma chain precursor [K05070]
- il2rc2 (101268908): interleukin-2 receptor gamma chain-2 precursor [K05070]
- igf1ra (100135872): insulin-like growth factor 1a receptor isoform X2 [K05087; EC 2.7.10.1]
- igf1rb (110516588): insulin-like growth factor 1 receptor isoform X1 [K05087; EC 2.7.10.1]
- 110518867: insulin-like growth factor 1 receptor isoform X1 [K05087; EC 2.7.10.1]
- 110520661: insulin-like growth factor 1 receptor [K05087; EC 2.7.10.1]
- 110491806: fibroblast growth factor receptor 2 isoform X1 [K05093; EC 2.7.10.1]
- 110525582: fibroblast growth factor receptor 2 isoform X1 [K05093; EC 2.7.10.1]
- fgfr3 (110519382): fibroblast growth factor receptor 3 isoform X1 [K05094; EC 2.7.10.1]
- 110534879: fibroblast growth factor receptor 4 isoform X1 [K05095; EC 2.7.10.1]
- fgfr4 (110537527): fibroblast growth factor receptor 4 [K05095; EC 2.7.10.1]
- itchb (110492204): E3 ubiquitin-protein ligase Itchy isoform X1 [K05632; EC 2.3.2.26]
- 110493899: E3 ubiquitin-protein ligase Itchy isoform X1 [K05632; EC 2.3.2.26]
- itcha (110528544): itchy E3 ubiquitin protein ligase a isoform X1 [K05632; EC 2.3.2.26]
- 110532404: E3 ubiquitin-protein ligase Itchy [K05632; EC 2.3.2.26]
- wwp1 (110535527): NEDD4-like E3 ubiquitin-protein ligase WWP1 isoform X1 [K05633; EC 2.3.2.26]
- src (110492053): proto-oncogene tyrosine-protein kinase Src isoform X1 [K05704; EC 2.7.10.2]
- 110493886: proto-oncogene tyrosine-protein kinase Src isoform X1 [K05704; EC 2.7.10.2]
- 110529042: proto-oncogene tyrosine-protein kinase Src isoform X1 [K05704; EC 2.7.10.2]
- 110532620: proto-oncogene tyrosine-protein kinase Src isoform X1 [K05704; EC 2.7.10.2]
- 110503662: ARF GTPase-activating protein GIT1 isoform X1 [K05737]
- 110507540: ARF GTPase-activating protein GIT1 isoform X1 [K05737]
- arpc5l (100305267): actin-related protein 2/3 complex subunit 5-like protein [K05754]
- 110508866: actin-related protein 2/3 complex subunit 5 [K05754]
- 110509525: actin-related protein 2/3 complex subunit 5-like protein [K05754]
- arpc5b (110524776): actin-related protein 2/3 complex subunit 5b [K05754]
- 110530166: actin-related protein 2/3 complex subunit 5 [K05754]
- 110494296: actin-related protein 2/3 complex subunit 4 [K05755]
- 110494520: actin-related protein 2/3 complex subunit 4 isoform X2 [K05755]
- 110527945: actin-related protein 2/3 complex subunit 4 [K05755]
- arpc4 (110528143): actin-related protein 2/3 complex subunit 4 isoform X1 [K05755]
- arpc3 (100301772): actin-related protein 2/3 complex subunit 3 [K05756]
- 110523522: actin-related protein 2/3 complex subunit 3-B [K05756]
- zgc:86896 (110487113): actin-related protein 2/3 complex subunit 1A-A [K05757]
- arpc1a (110514597): actin-related protein 2/3 complex subunit 1A [K05757]
- 110517081: actin-related protein 2/3 complex subunit 1A isoform X1 [K05757]
- 110518526: actin-related protein 2/3 complex subunit 1B [K05757]
- 118937811: actin-related protein 2/3 complex subunit 1A-A-like [K05757]
- arpc1b (118940219): actin-related protein 2/3 complex subunit 1B-like isoform X1 [K05757]
- 110495454: actin-related protein 2/3 complex subunit 2-B [K05758]
- 110495471: actin-related protein 2/3 complex subunit 2-B [K05758]
- prkci (110508318): protein kinase C iota type [K06069; EC 2.7.11.13]
- 110531020: protein kinase C iota type [K06069; EC 2.7.11.13]
- 110488209: partitioning defective 6 homolog gamma [K06093]
- 110492634: partitioning defective 6 homolog beta [K06093]
- 110495023: partitioning defective 6 homolog alpha [K06093]
- 110496366: partitioning defective 6 homolog gamma [K06093]
- pard6ga (110510437): par-6 family cell polarity regulator gamma a [K06093]
- pard6a (110520414): partitioning defective 6 homolog alpha [K06093]
- 110532261: partitioning defective 6 homolog beta [K06093]
- cav1 (110499492): caveolin-1 [K06278]
- 110524368: caveolin-1 isoform X1 [K06278]
- 100653457: transferrin receptor protein 1 isoform X1 [K06503]
- tfr1a (110509090): transferrin receptor 1a [K06503]
- tfr1b (110535367): transferrin receptor 1b [K06503]
- igf2r (110522220): cation-independent mannose-6-phosphate receptor [K06564]
- 110529599: cation-independent mannose-6-phosphate receptor isoform X1 [K06564]
- mdm2 (110514334): E3 ubiquitin-protein ligase Mdm2-like [K06643; EC 2.3.2.27]
- 110516940: E3 ubiquitin-protein ligase Mdm2 [K06643; EC 2.3.2.27]
- 110488326: MHC class I antigen [K06751]
- 110488327: H-2 class I histocompatibility antigen, Q10 alpha chain isoform X2 [K06751]
- 110488340: MHC class I antigen [K06751]
- 110488352: MHC class I antigen [K06751]
- 110488353: MHC class I antigen [K06751]
- 110488354: MHC class I antigen [K06751]
- 110496224: MHC class I antigen [K06751]
- 110496241: MHC class I antigen [K06751]
- 110496247: major histocompatibility complex class I-related gene protein isoform X1 [K06751]
- 110501897: MHC class I antigen [K06751]
- 110503157: MHC class I antigen [K06751]
- 110508877: MHC class I antigen [K06751]
- 118936567: MHC class I antigen [K06751]
- 118946544: MHC class I antigen [K06751]
- 110521898: ras-related protein Rab-35 isoform X1 [K07876]
- 110525535: ras-related protein Rab-35 [K07876]
- rab35b (110535912): ras-related protein Rab-35 isoform X2 [K07876]
- si:dkey-16l2.16 (110539105): ras-related protein Rab-35 [K07876]
- 110499272: ras-related protein Rab-4A [K07879]
- 110502971: ras-related protein Rab-4A [K07879]
- 110487983: ras-related protein Rab-5A [K07887]
- 110488005: ras-related protein Rab-5A [K07887]
- 110496594: ras-related protein Rab-5A [K07887]
- rab5ab (110515550): ras-related protein Rab-5A [K07887]
- 110501847: ras-related protein Rab-5B [K07888]
- 110520232: ras-related protein Rab-5B [K07888]
- 110528235: ras-related protein Rab-5B [K07888]
- 110486260: ras-related protein Rab-5C [K07889]
- 110491689: ras-related protein Rab-5C [K07889]
- rab5c (110538189): ras-related protein Rab-5C isoform X2 [K07889]
- rab31 (110509138): ras-related protein Rab-31 isoform X1 [K07891]
- rab22a (110528570): ras-related protein Rab-22A [K07891]
- 110530881: ras-related protein Rab-31-like isoform X1 [K07891]
- 118962658: ras-related protein Rab-31-like isoform X1 [K07891]
- 110494293: ras-related protein rab7 [K07897; EC 3.6.5.2]
- 110494516: ras-related protein rab7 [K07897; EC 3.6.5.2]
- zgc:100918 (110509643): ras-related protein rab7 [K07897; EC 3.6.5.2]
- 110523424: ras-related protein rab7 [K07897; EC 3.6.5.2]
- 110527948: ras-related protein rab7 [K07897; EC 3.6.5.2]
- 110528142: ras-related protein rab7 [K07897; EC 3.6.5.2]
- 110536016: ras-related protein Rab-7a isoform X1 [K07897; EC 3.6.5.2]
- 110502309: ras-related protein Rab-8A [K07901]
- 110524213: ras-related protein Rab-8A [K07901]
- 110530807: ras-related protein Rab-8A [K07901]
- rab10 (110522667): ras-related protein Rab-10 [K07903]
- 110523088: ras-related protein Rab-10 isoform X1 [K07903]
- 110487493: ras-related protein Rab-11A [K07904]
- 110501485: ras-related protein Rab-11A [K07904]
- 110514944: ras-related protein Rab-11A [K07904]
- 110516490: ras-related protein Rab-11A [K07904]
- 110517548: ras-related protein Rab-11A [K07904]
- rab11a (118945831): ras-related protein Rab-11A-like [K07904]
- rb11a (100305181): Ras-related protein Rab-11A [K07905]
- 110505394: ras-related protein Rab-11B [K07905]
- 110505628: ras-related protein Rab-11B [K07905]
- 110508894: ras-related protein Rab-11B [K07905]
- 110524234: ras-related protein Rab-11B [K07905]
- 110524236: ras-related protein Rab-11B [K07905]
- arf1 (100305265): ADP-ribosylation factor 1 [K07937]
- 110486288: ADP-ribosylation factor 2 [K07937]
- 110491469: ADP-ribosylation factor 1 [K07937]
- 110499062: ADP-ribosylation factor 1 [K07937]
- 110508579: ADP-ribosylation factor 1 [K07937]
- 110538221: ADP-ribosylation factor 2 [K07937]
- arf3a (110491975): ADP-ribosylation factor 3a [K07938]
- 110532689: ADP-ribosylation factor 3 [K07938]
- arf4 (100301783): ADP-ribosylation factor 4 [K07939]
- 110490207: ADP-ribosylation factor 4 [K07939]
- 110496007: ADP-ribosylation factor 4 isoform X1 [K07939]
- 110502833: ADP-ribosylation factor 4 [K07939]
- 110502836: ADP-ribosylation factor 4-like [K07939]
- 110511512: ADP-ribosylation factor 4 [K07939]
- 110521431: ADP-ribosylation factor 4 [K07939]
- 110497884: ADP-ribosylation factor 6 [K07941]
- 110505580: ADP-ribosylation factor 6 [K07941]
- 110522469: ADP-ribosylation factor 6 [K07941]
- 110529852: ADP-ribosylation factor 6 [K07941]
- 110509607: G protein-coupled receptor kinase 5 [K08291; EC 2.7.11.16]
- grk4 (110516120): G protein-coupled receptor kinase 5 isoform X1 [K08291; EC 2.7.11.16]
- 110518749: G protein-coupled receptor kinase 5 isoform X1 [K08291; EC 2.7.11.16]
- 110522817: G protein-coupled receptor kinase 5 [K08291; EC 2.7.11.16]
- 110525940: G protein-coupled receptor kinase 5 [K08291; EC 2.7.11.16]
- grk6 (110533606): G protein-coupled receptor kinase 6 [K08291; EC 2.7.11.16]
- 110536318: G protein-coupled receptor kinase 5 isoform X1 [K08291; EC 2.7.11.16]
- 110537519: G protein-coupled receptor kinase 6 [K08291; EC 2.7.11.16]
- 110521797: putative tyrosine-protein phosphatase auxilin isoform X1 [K09526]
- dnajc6 (110524725): putative tyrosine-protein phosphatase auxilin isoform X1 [K09526]
- capza1b (110492561): F-actin-capping protein subunit alpha-1b [K10364]
- 110494694: F-actin-capping protein subunit alpha-1 [K10364]
- 110499482: F-actin-capping protein subunit alpha-2 [K10364]
- 110524359: F-actin-capping protein subunit alpha-2 [K10364]
- capza1a (110527770): F-actin-capping protein subunit alpha-1 [K10364]
- capzb (110494362): F-actin-capping protein subunit beta isoform X1 [K10365]
- 110528073: F-actin-capping protein subunit beta isoforms 1 and 2 isoform X1 [K10365]
- 110490020: kinesin-1 heavy chain [K10396; EC 5.6.1.3]
- 110492358: kinesin heavy chain isoform X1 [K10396; EC 5.6.1.3]
- 110492730: kinesin heavy chain [K10396; EC 5.6.1.3]
- 110495390: kinesin heavy chain [K10396; EC 5.6.1.3]
- kif5c (110504243): kinesin heavy chain [K10396; EC 5.6.1.3]
- 110508336: kinesin-1 heavy chain isoform X1 [K10396; EC 5.6.1.3]
- 110528947: kinesin heavy chain isoform X1 [K10396; EC 5.6.1.3]
- 110530752: kinesin-1 heavy chain-like isoform X1 [K10396; EC 5.6.1.3]
- kif5aa (110532045): kinesin family member 5Aa isoform X1 [K10396; EC 5.6.1.3]
- 110535558: kinesin-1 heavy chain [K10396; EC 5.6.1.3]
- 118940507: kinesin heavy chain-like [K10396; EC 5.6.1.3]
- 110506546: E3 ubiquitin-protein ligase NEDD4-like isoform X1 [K10591; EC 2.3.2.26]
- 110526425: E3 ubiquitin-protein ligase NEDD4-like isoform X1 [K10591; EC 2.3.2.26]
- 110497344: endophilin-A1 isoform X1 [K11247]
- sh3gl3b (110497462): endophilin-A3b isoform X1 [K11247]
- sh3gl3a (110506859): endophilin-A3 isoform X1 [K11247]
- 110508430: endophilin-A2 isoform X1 [K11247]
- 110515300: endophilin-A3-like isoform X1 [K11247]
- 110521480: endophilin-A2 [K11247]
- 110524345: endophilin-A2 isoform X1 [K11247]
- 110530683: endophilin-A2 isoform X1 [K11247]
- 110531343: endophilin-A1-like [K11247]
- 110534556: endophilin-A1 isoform X1 [K11247]
- 118942972: endophilin-A1-like [K11247]
- 110528777: cell surface glycoprotein 1 isoform X1 [K11248]
- sh3glb1a (110535472): endophilin-B1a [K11248]
